Pathway: Homologous recombination - Streptomyces cathayae
KEGG pathway scay03440
Organism: Streptomyces cathayae (Prokaryotes > Bacteria > Actinomycetota > Streptomyces)
Projected from a reference pathway through KEGG orthologs, so not all of it need apply to this organism.
Only part of this genome's gene assignments is listed here.
Class: Genetic Information Processing > Replication and repair

Homologous recombination (HR) is essential for the accurate repair of DNA double-strand breaks (DSBs), potentially lethal lesions. HR takes place in the late S-G2 phase of the cell cycle and involves the generation of a single-stranded region of DNA, followed by strand invasion, formation of a Holliday junction, DNA synthesis using the intact strand as a template, branch migration and resolution. It is investigated that RecA/Rad51 family proteins play a central role. The breast cancer susceptibility protein Brca2 and the RecQ helicase BLM (Bloom syndrome mutated) are tumor suppressors that maintain genome integrity, at least in part, through HR.

[Genes]
- ruvC (PYS65_29840): crossover junction endodeoxyribonuclease RuvC [K01159; EC 3.1.21.10]
- dnaB (PYS65_18270): replicative DNA helicase [K02314; EC 5.6.2.3]
- dnaG (PYS65_24925): DNA primase [K02316; EC 2.7.7.101]
- polA (PYS65_27405): DNA polymerase I [K02335; EC 2.7.7.7]
- dnaE (PYS65_27125): DNA polymerase III subunit alpha [K02337; EC 2.7.7.7]
- dnaN (PYS65_18105): DNA polymerase III subunit beta [K02338; EC 2.7.7.7]
- holA (PYS65_24505): DNA polymerase III subunit delta [K02340; EC 2.7.7.7]
- PYS65_18925: DNA polymerase III subunit gamma and tau [K02343; EC 2.7.7.7]
- ruvA (PYS65_29845): Holliday junction branch migration protein RuvA [K03550]
- ruvB (PYS65_29850): holliday junction DNA helicase RuvB [K03551; EC 5.6.2.4]
- ruvB (PYS65_32565): holliday junction DNA helicase RuvB [K03551; EC 5.6.2.4]
- recA (PYS65_09725): recombination protein RecA [K03553]
- recX (PYS65_09720): regulatory protein [K03565]
- recO (PYS65_24780): DNA repair protein RecO (recombination protein O) [K03584]
- recF (PYS65_18095): DNA replication and repair protein RecF [K03629]
- recN (PYS65_28580): DNA repair protein RecN (Recombination protein N) [K03631]
- recG (PYS65_10600): ATP-dependent DNA helicase RecG [K03655; EC 5.6.2.4]
- PYS65_12160: ATP-dependent DNA helicase [K03657; EC 5.6.2.4]
